Organism: Janibacter melonis. Proteins placed by automatic annotation (unreviewed entries).

Member: trehalose-phosphatase (EC 3.1.3.12). Genes: AWH69_00365 (A0A176QGY5)
  alpha,alpha-trehalose 6-phosphate + H2O = alpha,alpha-trehalose + phosphate [RHEA:23420]
Other members. Genes: AWH69_10605 (A0A176QC37)

Pathway: trehalose biosynthesis (glycan biosynthesis) in Janibacter melonis.
